One subsystem of 16bestgem Scytosiphon promiscuus MALE, a genome-scale metabolic model of Scytosiphon promiscuus: 8 reactions and 7 genes.

1. ATP:1D-myo-inositol 1,3,4,5,6-pentakisphosphate 2-phosphotransferase
   ATP + D-myo-inositol 1,3,4,5,6-pentakisphosphate -> ADP + phytate + H+  (cytosol)
   Genes: (S_promiscuus_M_contig46_13783_1) or (S_promiscuus_M_contig30_9785_1)

2. 5-diphosphoinositol-1,2,3,4,6-pentakisphosphate synthase
   phytate + ATP -> 1D-myoinositol 5-diphosphate 1,2,3,4,6-pentakisphosphate + ADP  (cytosol)
   Genes: (S_promiscuus_M_contig23_6704_1) or (S_promiscuus_M_contig51_15154_1) or (S_promiscuus_M_contig18_4287_1)

3. ATP:1D-myo-inositol-5-diphosphate-pentakisphosphate phosphotransferase
   ATP + 1D-myoinositol 5-diphosphate 1,2,3,4,6-pentakisphosphate -> ADP + 1D-myo-inositol 1,5-bis(diphosphate) 2,3,4,6-tetrakisphosphate  (cytosol)
   Genes: (S_promiscuus_M_contig18_4287_1) or (S_promiscuus_M_contig37_11393_1) or (S_promiscuus_M_contig2_5602_1)

4. RXN-10979
   ATP + 1D-myoinositol 5-diphosphate 1,2,3,4,6-pentakisphosphate -> ADP + 3,5-bisdiphosphoinositol-1D-myo-inositol 2,3,4,6-tetrakisphosphate  (cytosol)
   Genes: (S_promiscuus_M_contig37_11393_1) or (S_promiscuus_M_contig18_4287_1) or (S_promiscuus_M_contig2_5602_1)

5. RXN-10971
   ATP + phytate + H+ -> ADP + 1D-myo-inositol 3-diphosphate 1,2,4,5,6-pentakisphosphate  (cytosol)
   Genes: (S_promiscuus_M_contig23_6704_1) or (S_promiscuus_M_contig51_15154_1) or (S_promiscuus_M_contig18_4287_1)

6. RXN-10973
   1D-myo-inositol 3-diphosphate 1,2,4,5,6-pentakisphosphate + ATP -> 3,5-bisdiphosphoinositol-1D-myo-inositol 2,3,4,6-tetrakisphosphate + ADP + H+  (cytosol)
   Genes: (S_promiscuus_M_contig37_11393_1) or (S_promiscuus_M_contig18_4287_1) or (S_promiscuus_M_contig2_5602_1)

7. ATP:1D-myo-inositol-hexakisphosphate phosphotransferase
   ATP + phytate -> ADP + 1D-myo-inositol 1-diphosphate 2,3,4,5,6-pentakisphosphate  (cytosol)
   Genes: (S_promiscuus_M_contig37_11393_1) or (S_promiscuus_M_contig18_4287_1) or (S_promiscuus_M_contig2_5602_1) or (S_promiscuus_M_contig23_6704_1)

8. ATP:1D-myo-inositol 1-diphosphate 2,3,4,5,6-pentakisphosphate 5-phosphotransferase
   1D-myo-inositol 1-diphosphate 2,3,4,5,6-pentakisphosphate + ATP -> 1D-myo-inositol 1,5-bis(diphosphate) 2,3,4,6-tetrakisphosphate + ADP  (cytosol)
   Genes: (S_promiscuus_M_contig18_4287_1) or (S_promiscuus_M_contig37_11393_1) or (S_promiscuus_M_contig23_6704_1) or (S_promiscuus_M_contig51_15154_1) or (S_promiscuus_M_contig2_5602_1)

Subsystem: inositol diphosphates biosynthesis